Pentose phosphate pathway in Escherichia coli K-12 sub MG1655

Genome GCF_000005845.2 (Gammaproteobacteria); 8 of 8 orthologous groups present.

- Zwf, Glucose-6-phosphate dehydrogenase (COG0364; EC 1.1.1.49): b1852 (NP_416366.1, 491 aa)
  D-glucose 6-phosphate + NADP(+) = 6-phospho-D-glucono-1,5-lactone + NADPH + H(+)
- Pgl, 6-phosphogluconolactonase (COG0363; EC 3.1.1.31): b0678 (NP_415204.1, 266 aa), b3141 (NP_417610.1, 251 aa), b3718 (YP_026242.1, 240 aa)
  6-phospho-D-glucono-1,5-lactone + H2O = 6-phospho-D-gluconate + H(+)
- Gnd, 6-phosphogluconate dehydrogenase (COG0362; EC 1.1.1.44): b2029 (NP_416533.1, 468 aa)
  6-phospho-D-gluconate + NADP(+) = D-ribulose 5-phosphate + CO2 + NADPH
- Rpe, Ribulose-5-phosphate 3-epimerase (COG0036; EC 5.1.3.1): b3386 (NP_417845.1, 225 aa), b4085 (NP_418509.1, 231 aa), b4301 (NP_418721.1, 210 aa)
  D-ribulose 5-phosphate = D-xylulose 5-phosphate
- RpiA, Ribose 5-phosphate isomerase A (COG0120; EC 5.3.1.6): b2914 (NP_417389.1, 219 aa)
  aldehydo-D-ribose 5-phosphate = D-ribulose 5-phosphate
- RpiB, Ribose 5-phosphate isomerase B (COG0698; EC 5.3.1.6): b4090 (NP_418514.1, 149 aa)
  aldehydo-D-ribose 5-phosphate = D-ribulose 5-phosphate
- TktA, Transketolase (COG0021; EC 2.2.1.1): b2465 (NP_416960.1, 667 aa), b2935 (YP_026188.1, 663 aa)
  D-sedoheptulose 7-phosphate + D-glyceraldehyde 3-phosphate = aldehydo-D-ribose 5-phosphate + D-xylulose 5-phosphate
- TalB, Transaldolase (COG0176; EC 2.2.1.2): b0008 (NP_414549.1, 317 aa), b0825 (NP_415346.4, 220 aa), b2464 (NP_416959.1, 316 aa), b3946 (NP_418381.1, 220 aa)
  D-sedoheptulose 7-phosphate + D-glyceraldehyde 3-phosphate = D-erythrose 4-phosphate + beta-D-fructose 6-phosphate
